A KEGG organism pathway
Organism: Cutibacterium avidum (Prokaryotes > Bacteria > Actinomycetota > Cutibacterium)
Derived from the reference map by orthology, which does not show that the pathway is active here.

Reactions:
3-Hydroxyanthranilate => Cinnavalininate. 2 3-Hydroxyanthranilate + 4 Oxygen <=> Cinnavalininate + 2 Superoxide + 2 Hydrogen peroxide + 2 H+ (R02670, EC 1.11.1.6). Catalysed by catalase: PALO_10120.
3-Hydroxykynurenamine => 4,8-Dihydroxyquinoline. 3-Hydroxykynurenamine + Oxygen <=> 4,8-Dihydroxyquinoline + Ammonia + Hydrogen peroxide (R04907, EC 1.4.3.4). Catalysed by monoamine oxidase: PALO_09275.
2-Oxoadipate => Glutaryl-CoA. 2-Oxoadipate + CoA + NAD+ <=> Glutaryl-CoA + CO2 + NADH + H+ (R01933, EC 1.2.1.-). Catalysed by dihydrolipoyl dehydrogenase: PALO_04850.
5-Hydroxykynurenamine => 4,6-Dihydroxyquinoline. 5-Hydroxykynurenamine + H2O + Oxygen <=> 4,6-Dihydroxyquinoline + Ammonia + Hydrogen peroxide + H2O (R04908, EC 1.4.3.4). Catalysed by monoamine oxidase: PALO_09275.
Serotonin => 5-Hydroxyindoleacetaldehyde. Serotonin + H2O + Oxygen <=> 5-Hydroxyindoleacetaldehyde + Ammonia + Hydrogen peroxide (R02908, EC 1.4.3.4). Catalysed by monoamine oxidase: PALO_09275.
Tryptamine => Indole-3-acetaldehyde. Tryptamine + H2O + Oxygen <=> Indole-3-acetaldehyde + Ammonia + Hydrogen peroxide (R02173, EC 1.4.3.4). Catalysed by monoamine oxidase: PALO_09275.

This pathway is Tryptophan metabolism - Cutibacterium avidum.
KEGG pathway pra00380
Class: Metabolism > Amino acid metabolism
